3,4-dihydroxybenzoate biosynthesis in Aspergillus hiratsukae

Class: Aromatic compound metabolism. Proteins placed by automatic annotation (unreviewed entries).

Sub-pathway: 3,4-dihydroxybenzoate from 3-dehydroquinate
Step 1 of 2: 3-dehydroquinate dehydratase (EC 4.2.1.10). Genes: qutE (CNMCM5793_002722, A0A8H6Q720)
  3-dehydroquinate = 3-dehydroshikimate + H2O [RHEA:21096]
